Quinolate metabolism in Chloroceryle aenea

Class: Secondary metabolite metabolism. Proteins placed by automatic annotation (unreviewed entries).

Member: aminocarboxymuconate-semialdehyde decarboxylase (EC 4.1.1.45). Genes: Acmsd (CHLAEN_R00857, A0A7K9U5K9)
  (2Z,4Z)-2-amino-3-carboxymuconate 6-semialdehyde + H(+) = 2-aminomuconate 6-semialdehyde + CO2 [RHEA:16557]
